A KEGG organism pathway
Organism: Butyricimonas virosa (Prokaryotes > Bacteria > Bacteroidota > Butyricimonas)
The steps and any description are KEGG's general ones. This genome's genes are matched to them by orthology.

Reactions
- (R)-2-Methylmalate <=> 2-Methylmaleate. (R)-2-Methylmalate <=> 2-Methylmaleate + H2O (R03896, EC 4.2.1.35). Catalysed by 3-isopropylmalate/(R)-2-methylmalate dehydratase large subunit: I6J59_11670.
- 2-Methylmaleate <=> D-erythro-3-Methylmalate. 2-Methylmaleate + H2O <=> D-erythro-3-Methylmalate (R03898, EC 4.2.1.35). Catalysed by 3-isopropylmalate/(R)-2-methylmalate dehydratase large subunit: I6J59_11670.

The pathway described above: C5-Branched dibasic acid metabolism - Butyricimonas virosa
KEGG pathway bvir00660
Class: Metabolism > Carbohydrate metabolism
